Organism: Peptacetobacter hominis. Proteins placed by automatic annotation (unreviewed entries).

Sub-pathway: (R)-pantoate from 3-methyl-2-oxobutanoate
Step 1 of 2: 3-methyl-2-oxobutanoate hydroxymethyltransferase (EC 2.1.2.11). Genes: panB (EXD82_09910, A0A544QSZ9)
  (6R)-5,10-methylene-5,6,7,8-tetrahydrofolate + 3-methyl-2-oxobutanoate + H2O = 2-dehydropantoate + (6S)-5,6,7,8-tetrahydrofolate [RHEA:11824]

Sub-pathway: (R)-pantothenate from (R)-pantoate and beta-alanine
Step 1 of 1: pantoate--beta-alanine ligase (AMP-forming) (EC 6.3.2.1). Genes: panC (EXD82_09905, A0A544QSZ3)
  (R)-pantoate + beta-alanine + ATP = (R)-pantothenate + AMP + diphosphate + H(+) [RHEA:10912]

Pathway: (R)-pantothenate biosynthesis (cofactor biosynthesis) in Peptacetobacter hominis.
